Ribosome 30S subunit in Gleimia hominis UMB0859

Genome GCF_002871945.2 (Actinomycetota); 20 of 21 orthologous groups present.

- RpsA, Ribosomal protein S1 (COG0539): CJ187_RS02855 (WP_102215840.1, 482 aa)
- RpsB, Ribosomal protein S2 (COG0052): CJ187_RS04525 (WP_102217277.1, 315 aa)
- RpsC, Ribosomal protein S3 (COG0092): CJ187_RS00525 (WP_102216237.1, 272 aa)
- RpsD, Ribosomal protein S4 or related protein (COG0522): CJ187_RS03360 (WP_102215756.1, 206 aa)
- RpsE, Ribosomal protein S5 (COG0098): CJ187_RS00580 (WP_102216581.1, 228 aa)
- RpsF, Ribosomal protein S6 (COG0360): CJ187_RS07590 (WP_102216971.1, 96 aa)
- RpsG, Ribosomal protein S7 (COG0049): CJ187_RS00475 (WP_102216246.1, 156 aa)
- RpsH, Ribosomal protein S8 (COG0096): CJ187_RS00565 (WP_102216229.1, 132 aa)
- RpsI, Ribosomal protein S9 (COG0103): CJ187_RS00655 (WP_102216214.1, 163 aa)
- RpsJ, Ribosomal protein S10 (COG0051): CJ187_RS00490 (WP_102216244.1, 102 aa)
- RpsK, Ribosomal protein S11 (COG0100): CJ187_RS00625 (WP_102216218.1, 132 aa)
- RpsL, Ribosomal protein S12 (COG0048): CJ187_RS00470 (WP_102216247.1, 124 aa)
- RpsM, Ribosomal protein S13 (COG0099): CJ187_RS00620 (WP_102216219.1, 123 aa)
- RpsN, Ribosomal protein S14 (COG0199): CJ187_RS00560 (WP_102216230.1, 61 aa)
- RpsO, Ribosomal protein S15P/S13E (COG0184): CJ187_RS02410 (WP_102215916.1, 89 aa)
- RpsP, Ribosomal protein S16 (COG0228): CJ187_RS04595 (WP_102217230.1, 158 aa)
- RpsQ, Ribosomal protein S17 (COG0186): CJ187_RS00540 (WP_102216234.1, 90 aa)
- RpsR, Ribosomal protein S18 (COG0238): CJ187_RS07600 (WP_102216973.1, 79 aa)
- RpsS, Ribosomal protein S19 (COG0185): CJ187_RS00515 (WP_102216239.1, 92 aa)
- RpsT, Ribosomal protein S20 (COG0268): CJ187_RS02200 (WP_102215949.1, 86 aa)
Not found in this genome: RpsU (COG0828)
